Organism: Colletotrichum tofieldiae. Proteins placed by automatic annotation (unreviewed entries).

Sub-pathway: dimethylallyl diphosphate from isopentenyl diphosphate
Step 1 of 1: isopentenyl-diphosphate Delta-isomerase (EC 5.3.3.2). Genes: CT0861_09908 (A0A166T579)
  isopentenyl diphosphate = dimethylallyl diphosphate [RHEA:23284]

Pathway: dimethylallyl diphosphate biosynthesis (isoprenoid biosynthesis) in Colletotrichum tofieldiae.
